Pathway: Histidine metabolism - Pseudanabaena galeata
KEGG pathway pgx00340
Organism: Pseudanabaena galeata (Prokaryotes > Bacteria > Cyanobacteriota > Pseudanabaena)
Projected from a reference pathway through KEGG orthologs, so not all of it need apply to this organism.
Only part of this genome's gene assignments is listed here.
Class: Metabolism > Amino acid metabolism

Histidine biosynthesis, PRPP => histidine (module M00026, partly present):
1. 5-Phospho-alpha-D-ribose 1-diphosphate <=> 1-(5-Phospho-D-ribosyl)-ATP. 1-(5-Phospho-D-ribosyl)-ATP + Diphosphate <=> ATP + 5-Phospho-alpha-D-ribose 1-diphosphate (R01071, EC 2.4.2.17). Catalysed by ATP phosphoribosyltransferase: hisG (OA858_18990).
2. 1-(5-Phospho-D-ribosyl)-ATP => Phosphoribosyl-AMP. Reaction R04035.
3. Phosphoribosyl-AMP => 5-(5-Phospho-D-ribosylaminoformimino)-1-(5-phosphoribosyl)-imidazole-4-carboxamide. Phosphoribosyl-AMP + H2O <=> 5-(5-Phospho-D-ribosylaminoformimino)-1-(5-phosphoribosyl)-imidazole-4-carboxamide (R04037, EC 3.5.4.19). Catalysed by phosphoribosyl-AMP cyclohydrolase: hisI (OA858_09140).
4. 5-(5-Phospho-D-ribosylaminoformimino)-1-(5-phosphoribosyl)-imidazole-4-carboxamide <=> N-(5'-Phospho-D-1'-ribulosylformimino)-5-amino-1-(5''-phospho-D-ribosyl)-4-imidazolecarboxamide (R04640, EC 5.3.1.16). Catalysed by phosphoribosylformimino-5-aminoimidazole carboxamide ribotide isomerase: hisA (OA858_21240).
5. N-(5'-Phospho-D-1'-ribulosylformimino)-5-amino-1-(5''-phospho-D-ribosyl)-4-imidazolecarboxamide => D-erythro-1-(Imidazol-4-yl)glycerol 3-phosphate. N-(5'-Phospho-D-1'-ribulosylformimino)-5-amino-1-(5''-phospho-D-ribosyl)-4-imidazolecarboxamide + L-Glutamine <=> D-erythro-1-(Imidazol-4-yl)glycerol 3-phosphate + 1-(5'-Phosphoribosyl)-5-amino-4-imidazolecarboxamide + L-Glutamate (R04558, EC 4.3.2.10). Catalysed by imidazole glycerol-phosphate synthase subunit HisH: hisH (OA858_13935), hisH (OA858_22415).
6. D-erythro-1-(Imidazol-4-yl)glycerol 3-phosphate => 3-(Imidazol-4-yl)-2-oxopropyl phosphate. D-erythro-1-(Imidazol-4-yl)glycerol 3-phosphate <=> 3-(Imidazol-4-yl)-2-oxopropyl phosphate + H2O (R03457, EC 4.2.1.19). Catalysed by imidazoleglycerol-phosphate dehydratase: hisB (OA858_05050).
7. 3-(Imidazol-4-yl)-2-oxopropyl phosphate <=> L-Histidinol phosphate. L-Histidinol phosphate + 2-Oxoglutarate <=> 3-(Imidazol-4-yl)-2-oxopropyl phosphate + L-Glutamate (R03243, EC 2.6.1.9). Catalysed by histidinol-phosphate aminotransferase: hisC (OA858_02895).
8. L-Histidinol phosphate => L-Histidinol. Reaction R03013.
9. L-Histidinol => L-Histidinal. L-Histidinol + NAD+ <=> L-Histidinal + NADH + H+ (R03012, EC 1.1.1.23). Catalysed by histidinol dehydrogenase: hisD (OA858_10865).
10. L-Histidinal => L-Histidine. L-Histidinal + H2O + NAD+ <=> L-Histidine + NADH + H+ (R01163, EC 1.1.1.23). Catalysed by histidinol dehydrogenase: hisD.

Further reactions:
  L-Histidine => Hercynine. L-Histidine + 3 S-Adenosyl-L-methionine + H+ <=> Hercynine + 3 S-Adenosyl-L-homocysteine (R01169, EC 2.1.1.44). Catalysed by L-histidine Nalpha-methyltransferase: egtD (OA858_17210).
  Imidazole-4-acetaldehyde => Imidazole-4-acetate. Imidazole-4-acetaldehyde + NAD+ + H2O <=> Imidazole-4-acetate + NADH + H+ (R04065, EC 1.2.1.3). Catalysed by aldehyde dehydrogenase (NAD+): OA858_12395.
